Organism: Haemophilus ducreyi 35000HP, genome GCF_000007945.1 (Gammaproteobacteria); 2 of 11 orthologous groups of one pathway present.

- IlvE, Branched-chain amino acid aminotransferase (COG0115; EC 2.6.1.42): HD_RS01690 (WP_010944427.1, 199 aa)
  L-leucine + 2-oxoglutarate = 4-methyl-2-oxopentanoate + L-glutamate
- TyrB, Aromatic amino acid transferase (COG1448; EC 2.6.1.57): HD_RS05785 (WP_041603516.1, 398 aa)
  an aromatic L-alpha-amino acid + 2-oxoglutarate = an aromatic oxo-acid + L-glutamate
Not found in this genome: IlvA (COG1171), IlvB (COG0028), IlvH (COG0440), IlvC (COG0059), IlvD (COG0129), LeuA (COG0119), LeuC (COG0065), LeuD (COG0066), AspB (COG0436)

Pathway or system: Isoleucine, leucine, valine biosynthesis.
